Organism: Microbulbifer aggregans. Proteins placed by automatic annotation (unreviewed entries).

Sub-pathway: 5-aminolevulinate from L-glutamyl-tRNA(Glu)
Step 1 of 2: glutamyl-tRNA reductase (EC 1.2.1.70). Genes: hemA (AUP74_00033, A0A1C9W2Y5)
  (S)-4-amino-5-oxopentanoate + tRNA(Glu) + NADP(+) = L-glutamyl-tRNA(Glu) + NADPH + H(+) [RHEA:12344]
Step 2 of 2: glutamate-1-semialdehyde 2,1-aminomutase (EC 5.4.3.8). Genes: hemL (AUP74_01333, A0A1C9W6L2)
  (S)-4-amino-5-oxopentanoate = 5-aminolevulinate [RHEA:14265]

Sub-pathway: coproporphyrinogen-III from 5-aminolevulinate
Step 1 of 4: porphobilinogen synthase (EC 4.2.1.24). Genes: hemB (AUP74_01331, A0A1C9W6N2)
  2 5-aminolevulinate = porphobilinogen + 2 H2O + H(+) [RHEA:24064]
Step 2 of 4: hydroxymethylbilane synthase (EC 2.5.1.61). Genes: hemC (AUP74_01146, A0A1C9W642)
  4 porphobilinogen + H2O = hydroxymethylbilane + 4 NH4(+) [RHEA:13185]
Step 3 of 4: uroporphyrinogen-III synthase (EC 4.2.1.75). Genes: hemD (AUP74_01145, A0A1C9W646)
  hydroxymethylbilane = uroporphyrinogen III + H2O [RHEA:18965]
Step 4 of 4: uroporphyrinogen decarboxylase (EC 4.1.1.37). Genes: hemE (AUP74_01167, A0A1C9W662)
  uroporphyrinogen III + 4 H(+) = coproporphyrinogen III + 4 CO2 [RHEA:19865]

Sub-pathway: protoporphyrinogen-IX from coproporphyrinogen-III (AdoMet route)
Step 1 of 1: coproporphyrinogen dehydrogenase (EC 1.3.98.3). Genes: hemN_1 (AUP74_00324, A0A1C9W3R2)
  coproporphyrinogen III + 2 S-adenosyl-L-methionine = protoporphyrinogen IX + 2 5'-deoxyadenosine + 2 L-methionine + 2 CO2 [RHEA:15425]

Sub-pathway: protoporphyrinogen-IX from coproporphyrinogen-III (O2 route)
Step 1 of 1: coproporphyrinogen oxidase (EC 1.3.3.3). Genes: hemF (AUP74_00930, A0A1C9W5J6)
  coproporphyrinogen III + O2 + 2 H(+) = protoporphyrinogen IX + 2 CO2 + 2 H2O [RHEA:18257]

Sub-pathway: protoporphyrin-IX from protoporphyrinogen-IX
Step 1 of 1. Genes: AUP74_01335 (A0A1C9W6M6)
  protoporphyrinogen IX + 3 A = protoporphyrin IX + 3 AH2 [RHEA:62000]

Pathway: protoporphyrin-IX biosynthesis (porphyrin-containing compound metabolism) in Microbulbifer aggregans.
